Pathway: Thiamine metabolism - Thermofilum adornatum 1505
KEGG pathway tcb00730
Organism: Thermofilum adornatum 1505 (Prokaryotes > Archaea > Thermoproteota > Thermofilum)
The steps and any description are KEGG's general ones. This genome's genes are matched to them by orthology.
Class: Metabolism > Metabolism of cofactors and vitamins

Reactions
- Adenylyl-[sulfur-carrier protein] => Thiocarboxy-[sulfur-carrier protein]. [Enzyme]-S-sulfanylcysteine + Adenylyl-[sulfur-carrier protein] + Reduced acceptor <=> AMP + Thiocarboxy-[sulfur-carrier protein] + [Enzyme]-cysteine + Acceptor (R07461, EC 2.8.1.4). Catalysed by tRNA uracil 4-sulfurtransferase: TCARB_1590.
- Thiamin monophosphate => Thiamin diphosphate. ATP + Thiamin monophosphate <=> ADP + Thiamin diphosphate (R00617, EC 2.7.4.16). Catalysed by thiamine-monophosphate kinase: TCARB_1738.
- Thiamin diphosphate => Thiamin monophosphate. Thiamin diphosphate + H2O <=> Thiamin monophosphate + Orthophosphate (R00615, EC 3.6.1.15). Catalysed by nucleoside-triphosphatase: TCARB_0339.
- Thiamin diphosphate => Thiamin triphosphate. Thiamin diphosphate + ADP <=> Thiamin triphosphate + AMP (R11319, EC 2.7.4.3). Catalysed by adenylate kinase: TCARB_1437, TCARB_1787, TCARB_1268.
